Multi-process regulation > circadian clock system
Aquilegia oxysepala, MapMan bin assignment (PLAZA 5.0)

Identifier: 27.1
Parent bin: Multi-process regulation
Child terms with annotated genes: Multi-process regulation > circadian clock system > core oscillator protein (LHY/CCA1) (2); Multi-process regulation > circadian clock system > transcriptional CCA1 coregulator (CSU4) (1); Multi-process regulation > circadian clock system > evening oscillator protein (TOC1) (1); Multi-process regulation > circadian clock system > time-of-day-dependent expressed repressor (PRR) (3); Multi-process regulation > circadian clock system > morning element regulation (4); Multi-process regulation > circadian clock system > evening element regulation (11); Multi-process regulation > circadian clock system > circadian clock regulator (TIC) (1); Multi-process regulation > circadian clock system > circadian clock regulator (FIO1) (1); Multi-process regulation > circadian clock system > light-dependent circadian clock regulator (XCT) (1)

Multi-process regulation > circadian clock system > core oscillator protein (LHY/CCA1) (2):
Aqoxy7G00001_Aqoxy7G00002 Aqoxy7G03772

Multi-process regulation > circadian clock system > transcriptional CCA1 coregulator (CSU4) (1):
Aqoxy5G03402

Multi-process regulation > circadian clock system > evening oscillator protein (TOC1) (1):
Aqoxy3G03485

Multi-process regulation > circadian clock system > time-of-day-dependent expressed repressor (PRR) (3):
Aqoxy2G01893, Aqoxy4G03161, Aqoxy1G00675

Multi-process regulation > circadian clock system > morning element regulation (4):
Aqoxy3G01633, Aqoxy5G00317, Aqoxy5G02949, Aqoxy5G03265

Multi-process regulation > circadian clock system > evening element regulation (11):
Aqoxy1G00343, Aqoxy1G00885, Aqoxy2G02287, Aqoxy408s003, Aqoxy4G02561, Aqoxy4G03168, Aqoxy5G00528, Aqoxy6G00804, Aqoxy7G00188, Aqoxy7G01345, Aqoxy7G03945

Multi-process regulation > circadian clock system > circadian clock regulator (TIC) (1):
Aqoxy2G03363

Multi-process regulation > circadian clock system > circadian clock regulator (FIO1) (1):
Aqoxy5G01641

Multi-process regulation > circadian clock system > light-dependent circadian clock regulator (XCT) (1):
Aqoxy5G01796
